Organism: Mycobacteroides abscessus ATCC 19977. Proteins placed by automatic annotation (unreviewed entries).

Sub-pathway: pyridoxine 5'-phosphate from D-erythrose 4-phosphate
Step 3 of 5: phosphoserine transaminase (EC 2.6.1.52). Genes: serC (MAB_0928c, B1MJ64)
  4-(phosphooxy)-L-threonine + 2-oxoglutarate = (R)-3-hydroxy-2-oxo-4-phosphooxybutanoate + L-glutamate [RHEA:16573]
  O-phospho-L-serine + 2-oxoglutarate = 3-phosphooxypyruvate + L-glutamate [RHEA:14329]

Pathway: pyridoxine 5'-phosphate biosynthesis (cofactor biosynthesis) in Mycobacteroides abscessus ATCC 19977.
